Organism: Pseudomonas helleri. Proteins placed by automatic annotation (unreviewed entries).

Sub-pathway: phenylpyruvate from prephenate
Step 1 of 1: prephenate dehydratase (EC 4.2.1.51); chorismate mutase (EC 5.4.99.5). Genes: pheA (GHO30_14415, A0A0J6L5V5)
  prephenate + H(+) = 3-phenylpyruvate + CO2 + H2O [RHEA:21648]
  chorismate = prephenate [RHEA:13897]

Pathway: L-phenylalanine biosynthesis (amino-acid biosynthesis) in Pseudomonas helleri.
